Lipid IV(A) biosynthesis in Parasedimentitalea huanghaiensis

Class: Glycolipid biosynthesis. Proteins placed by automatic annotation (unreviewed entries).

Sub-pathway: lipid IV(A) from (3R)-3-hydroxytetradecanoyl-[acyl-carrier-protein] and UDP-N-acetyl-alpha-D-glucosamine
Step 2 of 6: UDP-3-O-acyl-N-acetylglucosamine deacetylase (EC 3.5.1.108). Genes: lpxC (GO984_08080, A0A6L6WDI2)
  a UDP-3-O-[(3R)-3-hydroxyacyl]-N-acetyl-alpha-D-glucosamine + H2O = a UDP-3-O-[(3R)-3-hydroxyacyl]-alpha-D-glucosamine + acetate [RHEA:67816]
Step 6 of 6: tetraacyldisaccharide 4'-kinase (EC 2.7.1.130). Genes: lpxK (GO984_11540, A0A6L6WFE9)
  a lipid A disaccharide + ATP = a lipid IVA + ADP + H(+) [RHEA:67840]
